Organism: Allopseudospirillum japonicum. Proteins placed by automatic annotation (unreviewed entries).

Member: D-glycero-beta-D-manno-heptose-7-phosphate kinase (EC 2.7.1.167); D-glycero-beta-D-manno-heptose 1-phosphate adenylyltransferase (EC 2.7.7.70). Genes: hldE (SAMN05421831_11534, A0A1H6UCR7)
  D-glycero-beta-D-manno-heptose 7-phosphate + ATP = D-glycero-beta-D-manno-heptose 1,7-bisphosphate + ADP + H(+) [RHEA:27473]
  D-glycero-beta-D-manno-heptose 1-phosphate + ATP + H(+) = ADP-D-glycero-beta-D-manno-heptose + diphosphate [RHEA:27465]
Member: lipid IVA 3-deoxy-D-manno-octulosonic acid transferase (EC 2.4.99.12). Genes: SAMN05421831_11535 (A0A1H6UCT8)
  lipid IVA (E. coli) + CMP-3-deoxy-beta-D-manno-octulosonate = alpha-Kdo-(2->6)-lipid IVA (E. coli) + CMP + H(+) [RHEA:28066]
Member: 3-deoxy-D-manno-octulosonic acid kinase (EC 2.7.1.166). Genes: kdkA (SAMN05421831_11532, A0A1H6UFC1)
  an alpha-Kdo-(2->6)-lipid IVA + ATP = a 4-O-phospho-alpha-Kdo-(2->6)-lipid IVA + ADP + H(+) [RHEA:74271]

Pathway: LPS core biosynthesis (bacterial outer membrane biogenesis) in Allopseudospirillum japonicum.
